Flowering under drought stress

Organism: Oryza minuta
Source: Plant Reactome R-OMI-9928785

Inferred computationally, by protein orthology, from the curated rice pathway; names of forms and residue numbers follow that pathway's proteins.

Parent pathway: Responses to stimuli: abiotic stimuli and stresses
Contains the pathways:
- Severe drought
- Mild drought

Participating genes (sub-pathways included) (94): MiLcomp100336_c0_seq1, MiLcomp103413_c0_seq3, MiLcomp103413_c0_seq4, MiLcomp114696_c0_seq3, MiLcomp121458_c0_seq2, MiLcomp125660_c0_seq1, MiLcomp125660_c0_seq2, MiLcomp125660_c0_seq3, MiLcomp125797_c0_seq1, MiLcomp126187_c0_seq1, MiLcomp128574_c0_seq1, MiLcomp128610_c0_seq1, MiLcomp128874_c0_seq1, MiLcomp130038_c0_seq1, MiLcomp130038_c0_seq11, MiLcomp130038_c0_seq2, MiLcomp130038_c0_seq3, MiLcomp130038_c0_seq4, MiLcomp130038_c0_seq5, MiLcomp130038_c0_seq6, MiLcomp130038_c0_seq7, MiLcomp131350_c0_seq2, MiLcomp133636_c0_seq1, MiLcomp135757_c0_seq1, MiLcomp136062_c0_seq1, MiLcomp136702_c0_seq10, MiLcomp136702_c0_seq4, MiLcomp136702_c0_seq5, MiLcomp136702_c0_seq8, MiLcomp136702_c0_seq9, MiLcomp136702_c1_seq1, MiLcomp137207_c1_seq1, MiLcomp137207_c1_seq2, MiLcomp137571_c0_seq6, MiLcomp137814_c0_seq1, MiLcomp137814_c0_seq10, MiLcomp137814_c0_seq11, MiLcomp137814_c0_seq12, MiLcomp137814_c0_seq13, MiLcomp137814_c0_seq14, MiLcomp137814_c0_seq15, MiLcomp137814_c0_seq2, MiLcomp137814_c0_seq3, MiLcomp137814_c0_seq4, MiLcomp137814_c0_seq5, MiLcomp137814_c0_seq6, MiLcomp137814_c0_seq7, MiLcomp137814_c0_seq8, MiLcomp137814_c0_seq9, MiLcomp138367_c0_seq1, MiLcomp138367_c0_seq2, MiLcomp138367_c0_seq3, MiLcomp138367_c0_seq4, MiLcomp138367_c0_seq5, MiLcomp138367_c0_seq6, MiLcomp139450_c0_seq1, MiLcomp139450_c0_seq2, MiLcomp139450_c0_seq3, MiLcomp139734_c0_seq1, MiLcomp139734_c0_seq2, MiLcomp139734_c0_seq3, MiLcomp140296_c0_seq1, MiLcomp140296_c0_seq3, MiLcomp140296_c0_seq6, MiLcomp140296_c0_seq8, MiLcomp141281_c0_seq2, MiLcomp142205_c0_seq3, MiLcomp142205_c0_seq4, MiLcomp142297_c0_seq1, MiLcomp142297_c0_seq2, MiLcomp142297_c0_seq3, MiLcomp142297_c0_seq4, MiLcomp142297_c0_seq5, MiLcomp142297_c0_seq6, MiLcomp142301_c0_seq5, MiLcomp142301_c0_seq6, MiLcomp142886_c0_seq3, MiLcomp142917_c0_seq1, MiLcomp143136_c0_seq1, MiLcomp143136_c0_seq2, MiLcomp143168_c0_seq1, MiLcomp143168_c0_seq2, MiLcomp143168_c0_seq3, MiLcomp143168_c0_seq4, MiLcomp143168_c0_seq5, MiLcomp143168_c0_seq6, MiLcomp143168_c0_seq7, MiLcomp143432_c1_seq10, MiLcomp143432_c1_seq11, MiLcomp143432_c1_seq8, MiLcomp143432_c1_seq9, MiLcomp63800_c0_seq1, MiLcomp92045_c0_seq1, MiLcomp96046_c0_seq1